Pathway: Pentose phosphate pathway - Methylorubrum thiocyanatum JCM 10893
KEGG pathway mthc00030
Organism: Methylorubrum thiocyanatum JCM 10893
Derived from the reference map by orthology, which does not show that the pathway is active here.
Only part of this genome's gene assignments is listed here.
Class: Metabolism > Carbohydrate metabolism

The pentose phosphate pathway is a process of glucose turnover that produces NADPH as reducing equivalents and pentoses as essential parts of nucleotides. There are two different phases in the pathway. One is irreversible oxidative phase in which glucose-6P is converted to ribulose-5P by oxidative decarboxylation, and NADPH is generated. The other is reversible non-oxidative phase in which phosphorylated sugars are interconverted to generate xylulose-5P, ribulose-5P, and ribose-5P. Phosphoribosyl pyrophosphate (PRPP) formed from ribose-5P is an activated compound used in the biosynthesis of histidine and purine/pyrimidine nucleotides. This pathway map also shows the Entner-Doudoroff pathway where 6-P-gluconate is dehydrated and then cleaved into pyruvate and glyceraldehyde-3P.

Pentose phosphate pathway, oxidative phase, glucose-6P => ribulose-5P (module M00006, partly present):
1. beta-D-Glucose 6-phosphate => D-Glucono-1,5-lactone 6-phosphate. Reaction R02736 or R10907.
2. D-Glucono-1,5-lactone 6-phosphate => 6-Phospho-D-gluconate. Reaction R02035.
3. 6-Phospho-D-gluconate => D-Ribulose 5-phosphate. 6-Phospho-D-gluconate + NADP+ <=> D-Ribulose 5-phosphate + CO2 + NADPH + H+ (R01528, EC 1.1.1.44). Catalysed by 6-phosphogluconate dehydrogenase: gnd (JCM10893A_41400). Alternatively: 6-Phospho-D-gluconate + NAD+ <=> D-Ribulose 5-phosphate + CO2 + NADH + H+ (R10221, EC 1.1.1.343). Catalysed by 6-phosphogluconate dehydrogenase: gnd.
